Organism: Citrus clementina
Source: MapMan bin assignment (PLAZA 5.0)

Subgroup 1 (6):
LOC18038706, LOC18055027, LOC18051438, LOC18035908, LOC18031236, LOC18055030

Regulatory protein (3):
- LOC18034499 (polyadenylate-binding protein 2)
- LOC18036948 (polyadenylate-binding protein 2)
- LOC18045613 (polyadenylate-binding protein 1)

MapMan bin: RNA processing > RNA 3'-end processing > mRNA polyadenylation > poly(A) RNA polymerase activity
Identifier: 16.3.1.1
Parent bin: RNA processing > RNA 3'-end processing > mRNA polyadenylation
Child terms with annotated genes: RNA processing > RNA 3'-end processing > mRNA polyadenylation > poly(A) RNA polymerase activity > poly(A) RNA polymerase (6); RNA processing > RNA 3'-end processing > mRNA polyadenylation > poly(A) RNA polymerase activity > poly(A) RNA polymerase regulatory protein (3)
